Sphingolipid metabolism - Novosphingobium ginsenosidimutans
KEGG pathway ngf00600
Organism: Novosphingobium ginsenosidimutans (Prokaryotes > Bacteria > Alphaproteobacteria > Novosphingobium)
Genes are placed on KEGG's reference pathway by orthology. The organism may not use every step.
Class: Metabolism > Lipid metabolism

## Reactions
  Palmitoyl-CoA => 3-Dehydrosphinganine. Palmitoyl-CoA + L-Serine <=> 3-Dehydrosphinganine + CoA + CO2 (R01281, EC 2.3.1.50). Catalysed by serine palmitoyltransferase: FRF71_07040.
  3-Dehydrosphinganine => Oxidized ceramide. 3-Dehydrosphinganine + Acyl-CoA <=> Oxidized ceramide + CoA (R13552, EC 2.3.1.-). Catalysed by bacterial ceramide synthase: FRF71_04180.
  Oxidized ceramide <=> Dihydroceramide (R13564, EC 1.-.-.-). Catalysed by ceramide reductase: FRF71_01280.
  Digalactosylceramide => Galactosylceramide. Digalactosylceramide + H2O <=> Galactosylceramide + D-Galactose (R04019, EC 3.2.1.22). Catalysed by alpha-galactosidase: FRF71_03525.
  alpha-D-Galactosyl-(1->4)-beta-D-galactosyl-(1->4)-beta-D-glucosyl-(1<->1)-ceramide => Lactosylceramide. alpha-D-Galactosyl-(1->4)-beta-D-galactosyl-(1->4)-beta-D-glucosyl-(1<->1)-ceramide + H2O <=> D-Galactose + Lactosylceramide (R03618, EC 3.2.1.22). Catalysed by alpha-galactosidase: FRF71_03525.
